EIF5A hypusination in [Emmonsia] crescens

Class: Protein modification. Proteins placed by automatic annotation (unreviewed entries).

Member: deoxyhypusine monooxygenase (EC 1.14.99.29). Genes: LIA1 (GX50_01514, A0A2B7ZNU4)
  [eIF5A protein]-deoxyhypusine + AH2 + O2 = [eIF5A protein]-hypusine + A + H2O [RHEA:14101]
